Organism: Chitinilyticum piscinae. Proteins placed by automatic annotation (unreviewed entries).

Other members. Genes: nirB (INR99_05325, A0A8J7FQD7)

Pathway: nitrate reduction (assimilation) (nitrogen metabolism) in Chitinilyticum piscinae.
